Alanine, aspartate and glutamate metabolism - Desulfomicrobium sp. ZS1
KEGG pathway desu00250
Organism: Desulfomicrobium sp. ZS1 (Prokaryotes > Bacteria > Thermodesulfobacteriota > Desulfomicrobium)
Derived from the reference map by orthology, which does not show that the pathway is active here.
Class: Metabolism > Amino acid metabolism

Reactions
- L-Glutamate <=> Ammonia + 2-Oxoglutarate. L-Glutamate + NADP+ + H2O <=> 2-Oxoglutarate + Ammonia + NADPH + H+ (R00248, EC 1.4.1.13, 1.4.1.4). Catalysed by glutamate dehydrogenase (NADP+): gdhA (NLA06_17135); glutamate synthase (NADPH) large chain: NLA06_05640, NLA06_06880; glutamate synthase (NADPH) small chain: gltA (NLA06_01085), NLA06_03195, gltA (NLA06_03265).
- L-Glutamine + 2-Oxoglutarate => L-Glutamate. 2 L-Glutamate + NADP+ <=> L-Glutamine + 2-Oxoglutarate + NADPH + H+ (R00114, EC 1.4.1.13). Catalysed by glutamate synthase (NADPH) large chain: NLA06_05640, NLA06_06880; glutamate synthase (NADPH) small chain: gltA, NLA06_03195.
- L-Glutamate => L-Glutamine. ATP + L-Glutamate + Ammonia <=> ADP + Orthophosphate + L-Glutamine (R00253, EC 6.3.1.2). Catalysed by glutamine synthetase: NLA06_07280, NLA06_14060.
- L-Glutamine => Ammonia + L-Glutamate. L-Glutamine + H2O <=> L-Glutamate + Ammonia (R00256, EC 3.5.1.2, 6.3.5.5). Catalysed by carbamoyl-phosphate synthase large subunit: carB (NLA06_16045); carbamoyl-phosphate synthase small subunit: carA (NLA06_12290); phosphoribosylformylglycinamidine synthase subunit PurQ / glutaminase: NLA06_12160.
- L-Glutamine => Carbamoyl phosphate. 2 ATP + L-Glutamine + HCO3- + H2O <=> 2 ADP + Orthophosphate + L-Glutamate + Carbamoyl phosphate (R00575, EC 6.3.5.5). Catalysed by carbamoyl-phosphate synthase large subunit: carB; carbamoyl-phosphate synthase small subunit: carA.
- 2-Oxoglutaramate => 2-Oxoglutarate. 2-Oxoglutaramate + H2O <=> 2-Oxoglutarate + Ammonia (R00269, EC 3.5.1.3). Catalysed by omega-amidase: NLA06_03745.
- L-Glutamine => D-Glucosamine 6-phosphate. L-Glutamine + D-Fructose 6-phosphate <=> L-Glutamate + D-Glucosamine 6-phosphate (R00768, EC 2.6.1.16). Catalysed by glutamine---fructose-6-phosphate transaminase (isomerizing): glmS (NLA06_14130).
- L-Glutamine => 5-Phosphoribosylamine. 5-Phosphoribosylamine + Diphosphate + L-Glutamate <=> L-Glutamine + 5-Phospho-alpha-D-ribose 1-diphosphate + H2O (R01072, EC 2.4.2.14). Catalysed by amidophosphoribosyltransferase: purF (NLA06_16050).
- (S)-1-Pyrroline-5-carboxylate <=> L-Glutamate. (S)-1-Pyrroline-5-carboxylate + NAD+ + 2 H2O <=> L-Glutamate + NADH + H+ (R00707, EC 1.2.1.88). Catalysed by RHH-type transcriptional regulator, proline utilization regulon repressor / proline dehydrogenase / delta 1-pyrroline-5-carboxylate dehydrogenase: pruA (NLA06_16035).
- (S)-1-Pyrroline-5-carboxylate <=> L-Glutamate. (S)-1-Pyrroline-5-carboxylate + NADP+ + 2 H2O <=> L-Glutamate + NADPH + H+ (R00708, EC 1.2.1.88). Catalysed by RHH-type transcriptional regulator, proline utilization regulon repressor / proline dehydrogenase / delta 1-pyrroline-5-carboxylate dehydrogenase: pruA.
- Pyruvate => L-Alanine. L-Alanine + NAD+ + H2O <=> Pyruvate + Ammonia + NADH + H+ (R00396, EC 1.4.1.1). Catalysed by alanine dehydrogenase: ald (NLA06_15315).
- 2-Oxosuccinamate => Oxaloacetate. 2-Oxosuccinamate + H2O <=> Oxaloacetate + Ammonia (R00348, EC 3.5.1.3). Catalysed by omega-amidase: NLA06_03745.
- L-Aspartate <=> Oxaloacetate. L-Aspartate + 2-Oxoglutarate <=> Oxaloacetate + L-Glutamate (R00355, EC 2.6.1.1). Catalysed by aspartate aminotransferase: NLA06_14900; aspartate aminotransferase: NLA06_16405.
- L-Aspartate => Oxaloacetate. L-Aspartate + H2O + Oxygen <=> Oxaloacetate + Ammonia + Hydrogen peroxide (R00357, EC 1.4.3.16). Catalysed by L-aspartate oxidase: nadB (NLA06_03610).
- L-Asparagine => L-Aspartate. L-Asparagine + H2O <=> L-Aspartate + Ammonia (R00485, EC 3.5.1.1). Catalysed by L-asparaginase: ansA (NLA06_16540).
- L-Aspartate => Fumarate. L-Aspartate <=> Fumarate + Ammonia (R00490, EC 4.3.1.1). Catalysed by aspartate ammonia-lyase: aspA (NLA06_17240).
- L-Aspartate <=> L-Asparagine. ATP + L-Aspartate + L-Glutamine + H2O <=> AMP + Diphosphate + L-Asparagine + L-Glutamate (R00578, EC 6.3.5.4). Catalysed by asparagine synthase (glutamine-hydrolysing): asnB (NLA06_00980).
- L-Aspartate => N6-(1,2-Dicarboxyethyl)-AMP. GTP + IMP + L-Aspartate <=> GDP + Orthophosphate + N6-(1,2-Dicarboxyethyl)-AMP (R01135, EC 6.3.4.4). Catalysed by adenylosuccinate synthase: NLA06_15070.
- N6-(1,2-Dicarboxyethyl)-AMP => Fumarate. N6-(1,2-Dicarboxyethyl)-AMP <=> Fumarate + AMP (R01083, EC 4.3.2.2). Catalysed by adenylosuccinate lyase: purB (NLA06_15445).
- L-Aspartate => N-Carbamoyl-L-aspartate. Carbamoyl phosphate + L-Aspartate <=> Orthophosphate + N-Carbamoyl-L-aspartate (R01397, EC 2.1.3.2). Catalysed by aspartate carbamoyltransferase catalytic subunit: NLA06_15405.
- L-Aspartate => N-(L-Arginino)succinate. ATP + L-Citrulline + L-Aspartate <=> AMP + Diphosphate + N-(L-Arginino)succinate (R01954, EC 6.3.4.5). Catalysed by argininosuccinate synthase: NLA06_11655.
- N-(L-Arginino)succinate => Fumarate. N-(L-Arginino)succinate <=> Fumarate + L-Arginine (R01086, EC 4.3.2.1). Catalysed by argininosuccinate lyase: argH (NLA06_11650).
